Organism: Spirodela polyrhiza
Source: MapMan bin assignment (MapMan store resource 545)

Biosynthesis (8):
spipo5g0073800, spipo19g0018400, spipo21g0010400, spipo0g0137200, spipo0g0144000, spipo0g0107100, spipo26g0006000, spipo18g0020800

Perception and signal transduction (30):
spipo2g0056900, spipo31g0002900, spipo0g0016400, spipo14g0016000, spipo0g0074400, spipo11g0058900, spipo21g0009000, spipo5g0071400, spipo11g0013100, spipo21g0034400, spipo14g0017600, spipo26g0001900, spipo8g0041900, spipo8g0040400, spipo13g0022900, spipo31g0010200, spipo9g0008700, spipo3g0041900, spipo14g0005100, spipo0g0032200, spipo27g0007300, spipo3g0029300, spipo3g0093600, spipo6g0003800, spipo4g0073000,
spipo12g0063000, spipo2g0056800, spipo3g0080900, spipo14g0005200, spipo3g0093700

Conjugation and degradation (2):
spipo2g0094200, spipo7g0009300

Transport (15):
spipo4g0091500, spipo14g0039300, spipo19g0020700, spipo6g0057700, spipo0g0150000, spipo29g0011300, spipo25g0018300, spipo0g0181500, spipo28g0006100, spipo1g0054100, spipo15g0027400, spipo2g0039300, spipo8g0027400, spipo3g0023400, spipo32g0011800

MapMan bin: Phytohormone action > auxin
Identifier: 11.2
Parent bin: Phytohormone action
Child terms with annotated genes: Phytohormone action > auxin > biosynthesis (8); Phytohormone action > auxin > perception and signal transduction (30); Phytohormone action > auxin > conjugation and degradation (2); Phytohormone action > auxin > transport (15)
